DUMP biosynthesis in Micromonospora jinlongensis

Class: Pyrimidine metabolism. Proteins placed by automatic annotation (unreviewed entries).

Sub-pathway: dUMP from dCTP
Step 1 of 1: dCTP deaminase (dUMP-forming) (EC 3.5.4.30). Genes: dcd (HNR22_003952, A0A7Y9X4P3)
  dCTP + 2 H2O = dUMP + NH4(+) + diphosphate [RHEA:19205]

Sub-pathway: dUMP from dCTP (dUTP route)
Step 2 of 2: dUTP diphosphatase (EC 3.6.1.23). Genes: dut (HNR22_005388, A0A7Y9X5S8)
  dUTP + H2O = dUMP + diphosphate + H(+) [RHEA:10248]
